L-arginine degradation via ADI pathway in Catellatospora chokoriensis

Class: Amino-acid degradation. Proteins placed by automatic annotation (unreviewed entries).

Sub-pathway: carbamoyl phosphate from L-arginine
Step 1 of 2: arginine deiminase (EC 3.5.3.6). Genes: arcA (Cch02nite_65700, A0A8J3JY01)
  L-arginine + H2O = L-citrulline + NH4(+) [RHEA:19597]
